A KEGG organism pathway
Organism: Pseudomonas cavernae (Prokaryotes > Bacteria > other Gammaproteobacteria > Pseudomonas)
Genes are placed on KEGG's reference pathway by orthology. The organism may not use every step.
Only part of this genome's gene assignments is listed here.

Reaction sequence 1
1. Pyruvate => (S)-2-Acetolactate. (S)-2-Acetolactate + CO2 <=> 2 Pyruvate (R00226, EC 2.2.1.6). Catalysed by acetolactate synthase I/II/III large subunit: D3880_04490, D3880_15245; acetolactate synthase I/III small subunit: D3880_04495.
2. (S)-2-Acetolactate <=> 3-Hydroxy-3-methyl-2-oxobutanoic acid (R05071, EC 1.1.1.86). Catalysed by ketol-acid reductoisomerase: ilvC (D3880_04500).
3. 3-Hydroxy-3-methyl-2-oxobutanoic acid <=> (R)-2,3-Dihydroxy-3-methylbutanoate. (R)-2,3-Dihydroxy-3-methylbutanoate + NADP+ <=> 3-Hydroxy-3-methyl-2-oxobutanoic acid + NADPH + H+ (R04440, EC 1.1.1.86). Catalysed by ketol-acid reductoisomerase: ilvC.
Alternative to steps 2-3: (S)-2-Acetolactate => (R)-2,3-Dihydroxy-3-methylbutanoate. (R)-2,3-Dihydroxy-3-methylbutanoate + NADP+ <=> (S)-2-Acetolactate + NADPH + H+ (R04439, EC 1.1.1.86). Catalysed by ketol-acid reductoisomerase: ilvC.
4. (R)-2,3-Dihydroxy-3-methylbutanoate => 3-Methyl-2-oxobutanoic acid. (R)-2,3-Dihydroxy-3-methylbutanoate <=> 3-Methyl-2-oxobutanoic acid + H2O (R04441, EC 4.2.1.9). Catalysed by dihydroxy-acid dehydratase: D3880_01240, ilvD (D3880_11925).
5. 3-Methyl-2-oxobutanoic acid => L-Valine. L-Valine + 2-Oxoglutarate <=> 3-Methyl-2-oxobutanoic acid + L-Glutamate (R01214, EC 2.6.1.42). Catalysed by branched-chain amino acid aminotransferase: ilvE (D3880_20260).
6. New starting compound: 2-Oxobutanoate => (S)-2-Aceto-2-hydroxybutanoate. Pyruvate + 2-Oxobutanoate <=> (S)-2-Aceto-2-hydroxybutanoate + CO2 (R08648, EC 2.2.1.6). Catalysed by acetolactate synthase I/II/III large subunit: D3880_04490, D3880_15245; acetolactate synthase I/III small subunit: D3880_04495.
7. (S)-2-Aceto-2-hydroxybutanoate <=> (R)-3-Hydroxy-3-methyl-2-oxopentanoate (R05069, EC 1.1.1.86). Catalysed by ketol-acid reductoisomerase: ilvC.
8. (R)-3-Hydroxy-3-methyl-2-oxopentanoate <=> (R)-2,3-Dihydroxy-3-methylpentanoate. (R)-2,3-Dihydroxy-3-methylpentanoate + NADP+ <=> (R)-3-Hydroxy-3-methyl-2-oxopentanoate + NADPH + H+ (R05068, EC 1.1.1.86). Catalysed by ketol-acid reductoisomerase: ilvC.
9. (R)-2,3-Dihydroxy-3-methylpentanoate => (S)-3-Methyl-2-oxopentanoic acid. (R)-2,3-Dihydroxy-3-methylpentanoate <=> (S)-3-Methyl-2-oxopentanoic acid + H2O (R05070, EC 4.2.1.9). Catalysed by dihydroxy-acid dehydratase: D3880_01240, ilvD.
10. (S)-3-Methyl-2-oxopentanoic acid => L-Isoleucine. L-Isoleucine + 2-Oxoglutarate <=> (S)-3-Methyl-2-oxopentanoic acid + L-Glutamate (R02199, EC 2.6.1.42). Catalysed by branched-chain amino acid aminotransferase: ilvE.

Reaction sequence 2
1. 3-Methyl-2-oxobutanoic acid + Acetyl-CoA => alpha-Isopropylmalate. alpha-Isopropylmalate + CoA <=> Acetyl-CoA + 3-Methyl-2-oxobutanoic acid + H2O (R01213, EC 2.3.3.13). Catalysed by 2-isopropylmalate synthase: leuA (D3880_06035).
2. alpha-Isopropylmalate <=> (2R,3S)-3-Isopropylmalate. alpha-Isopropylmalate <=> 2-Isopropylmaleate + H2O (R03968, EC 4.2.1.33). Catalysed by 3-isopropylmalate/(R)-2-methylmalate dehydratase large subunit: leuC (D3880_14730); 3-isopropylmalate/(R)-2-methylmalate dehydratase small subunit: leuD (D3880_14725). Then: (2R,3S)-3-Isopropylmalate <=> 2-Isopropylmaleate + H2O (R04001, EC 4.2.1.33). Catalysed by 3-isopropylmalate/(R)-2-methylmalate dehydratase large subunit: leuC; 3-isopropylmalate/(R)-2-methylmalate dehydratase small subunit: leuD.
3. (2R,3S)-3-Isopropylmalate => 4-Methyl-2-oxopentanoate. (2R,3S)-3-Isopropylmalate + NAD+ <=> (2S)-2-Isopropyl-3-oxosuccinate + NADH + H+ (R04426, EC 1.1.1.85). Catalysed by 3-isopropylmalate dehydrogenase: leuB (D3880_14715). Then: 4-Methyl-2-oxopentanoate + CO2 <=> (2S)-2-Isopropyl-3-oxosuccinate (R01652). Non-enzymatic.

Reaction sequence 3 (genes listed for only part of it)
1. Pyruvate => (R)-2-Methylmalate. Reaction R07399.
2. (R)-2-Methylmalate => 2-Methylmaleate. (R)-2-Methylmalate <=> 2-Methylmaleate + H2O (R03896, EC 4.2.1.35). Catalysed by 3-isopropylmalate/(R)-2-methylmalate dehydratase large subunit: leuC; 3-isopropylmalate/(R)-2-methylmalate dehydratase small subunit: leuD.
3. 2-Methylmaleate => D-erythro-3-Methylmalate. 2-Methylmaleate + H2O <=> D-erythro-3-Methylmalate (R03898, EC 4.2.1.35). Catalysed by 3-isopropylmalate/(R)-2-methylmalate dehydratase large subunit: leuC; 3-isopropylmalate/(R)-2-methylmalate dehydratase small subunit: leuD.
4. D-erythro-3-Methylmalate => 2-Oxobutanoate. 2-Oxobutanoate + CO2 + NADH + H+ <=> D-erythro-3-Methylmalate + NAD+ (R00994, EC 1.1.1.85). Catalysed by 3-isopropylmalate dehydrogenase: leuB.

Further reactions
L-Threonine => 2-Oxobutanoate. L-Threonine <=> 2-Oxobutanoate + Ammonia (R00996, EC 4.3.1.19). Catalysed by threonine dehydratase: ilvA (D3880_01130).
3-Methyl-2-oxobutanoic acid <=> L-Valine. L-Valine + Pyruvate <=> 3-Methyl-2-oxobutanoic acid + L-Alanine (R01215, EC 2.6.1.66). Catalysed by alanine-synthesizing transaminase: D3880_13030.
3-Methyl-2-oxobutanoic acid => L-Valine. L-Valine + H2O + NAD+ <=> 3-Methyl-2-oxobutanoic acid + Ammonia + NADH + H+ (R01434, EC 1.4.1.9). Catalysed by leucine dehydrogenase: D3880_05310.
(S)-3-Methyl-2-oxopentanoic acid => L-Isoleucine. L-Isoleucine + NAD+ + H2O <=> (S)-3-Methyl-2-oxopentanoic acid + Ammonia + NADH + H+ (R02196, EC 1.4.1.9). Catalysed by leucine dehydrogenase: D3880_05310.
L-Leucine <=> 4-Methyl-2-oxopentanoate. L-Leucine + H2O + NAD+ <=> 4-Methyl-2-oxopentanoate + Ammonia + NADH + H+ (R01088, EC 1.4.1.9). Catalysed by leucine dehydrogenase: D3880_05310.
L-Leucine <=> 4-Methyl-2-oxopentanoate. L-Leucine + 2-Oxoglutarate <=> 4-Methyl-2-oxopentanoate + L-Glutamate (R01090, EC 2.6.1.42). Catalysed by branched-chain amino acid aminotransferase: ilvE.

Name of this pathway: Valine, leucine and isoleucine biosynthesis - Pseudomonas cavernae
KEGG pathway pcav00290
Class: Metabolism > Amino acid metabolism

Modules complete in this genome
Valine/isoleucine biosynthesis, pyruvate => valine / 2-oxobutanoate => isoleucine (M00019)
Isoleucine biosynthesis, threonine => 2-oxobutanoate => isoleucine (M00570)
Leucine biosynthesis, 2-oxoisovalerate => 2-oxoisocaproate (M00432)
